One subsystem of 730.57 (emmamglass/PATHGENN), a genome-scale metabolic model of Pseudactinobacillus ducreyi: 3 reactions and 2 genes.
The model file names no subsystems; reactions are grouped by the subsystem or pathway that their identifiers have in BiGG, VMH, KEGG or MetaCyc, so a group may be only a fragment of its pathway.
The model names genes by KEGG entries, such as fse:DI487_04105. These are probably homologs, not this organism's own genes.

1. rxn07804, EC 1.-.-.-
   Trinitrotoluene + 2 NADPH + 2 H+ ⇌ 4-Hydroxylamino-2,6-dinitrotoluene + 2 NADP + H2O  (cytosol)
   Genes: fse:DI487_04105 or dde:Dde_0086

2. rxn07807, EC 1.-.-.-
   2 NADH + 2 H+ + Trinitrotoluene ⇌ 2 NAD + H2O + 4-Hydroxylamino-2,6-dinitrotoluene  (cytosol)
   Genes: fse:DI487_04105 or dde:Dde_0086

3. rxn07832, EC 1.-.-.-
   2 NADH + 2 H+ + Trinitrotoluene ⇌ 2-Hydroxylamino-4,6-dinitrotoluene + H2O + 2 NAD  (cytosol)
   Genes: fse:DI487_04105 or dde:Dde_0086

Genes: fse:DI487_04105, dde:Dde_0086

Subsystem: Nitrotoluene degradation